CoA synthesis in Pseudomonas massiliensis DSM 29075
Subsystem of AGORA2 Pseudomonas massiliensis DSM 29075, a genome-scale metabolic model of Pseudomonas massiliensis DSM 29075, version 2.01. It holds 12 reactions and 9 genes.
Reactions are grouped by the subsystem they have in other AGORA2 strains.

- 3-methyl-2-oxobutanoate + H2O + 5,10-Methylenetetrahydrofolate → 2-Dehydropantoate + 5,6,7,8-Tetrahydrofolate in the cytoplasm. 3-methyl-2-oxobutanoate hydroxymethyltransferase (EC 2.1.2.11), encoded by BN1188_RS01355. MetaNetX MNXR3626.
- 2-Dehydropantoate + H+ + NADPH ⇌ NADP+ + (R)-Pantoate in the cytoplasm. 2 dehydropantoate 2 reductase (EC 1.1.1.169), encoded by BN1188_RS12745. MetaNetX MNXR1788.
- beta-alanine + ATP + (R)-Pantoate → AMP + H+ + (R)-Pantothenate + Diphosphate in the cytoplasm. pantothenate synthase (EC 6.3.2.1), encoded by BN1188_RS01350. MetaNetX MNXR4088.
- ATP + (R)-Pantothenate → D-4-Phosphopantothenate + ADP + H+ in the cytoplasm. Pantothenate Kinase (EC 2.7.1.33), encoded by BN1188_RS00015. Rhea 16376; KEGG R03018; MetaNetX MNXR103050.
- D-4-Phosphopantothenate + ATP + L-cysteine → N-((R)-4-Phosphopantothenoyl)-L-cysteine + AMP + H+ + Diphosphate in the cytoplasm. Phosphopantothenate-Cysteine Ligase (EC 6.3.2.-, 6.3.2.5), encoded by BN1188_RS05190. Rhea 25159; KEGG R04230; MetaNetX MNXR103120.
- N-((R)-4-Phosphopantothenoyl)-L-cysteine + H+ → CO2 + Pantetheine 4-phosphate in the cytoplasm. Phosphopantothenoylcysteine Decarboxylase (EC 4.1.1.36), encoded by BN1188_RS05190. Rhea 16796; KEGG R03269; MetaNetX MNXR103098.
- ATP + H+ + Pantetheine 4-phosphate → Dephospho-CoA + Diphosphate in the cytoplasm. Phosphopantetheine Adenylyltransferase (Ec 2.7.7.3), encoded by BN1188_RS01970. MetaNetX MNXR4514.
- ATP + Dephospho-CoA → ADP + CoA + H+ in the cytoplasm. Dephospho Coenzyme A Kinase (EC 2.7.1.24), encoded by BN1188_RS11935. Rhea 18248; KEGG R00130; MetaNetX MNXR97762.
- ATP + pantetheine ⇌ ADP + H+ + Pantetheine 4-phosphate in the cytoplasm. ATP:Pantothenate 4-Phosphotransferase (EC 2.7.1.33), encoded by BN1188_RS00015. MetaNetX MNXR5843.
- D-4-Phosphopantothenate + CTP + L-cysteine → N-((R)-4-Phosphopantothenoyl)-L-cysteine + CMP + H+ + Diphosphate in the cytoplasm. (R)-4-Phosphopantothenate:L-Cysteine Ligase Ec:6.3.2.5, encoded by BN1188_RS05190. MetaNetX MNXR4400.
- apoprotein + CoA → acyl carrier protein + H+ + adenosine 3,5-bismonophosphate(4-) in the cytoplasm. acyl-carrier protein synthase (EC 2.7.8.7), encoded by BN1188_RS07935. MetaNetX MNXR81542.
- acyl carrier protein + H2O → apoprotein + H+ + Pantetheine 4-phosphate in the cytoplasm. [acyl-carrier-protein] phosphodiesterase (EC 3.1.4.14), encoded by BN1188_RS12875. MetaNetX MNXR81549.

Genes: BN1188_RS07935, BN1188_RS12875, BN1188_RS11935, BN1188_RS12745, BN1188_RS01355, BN1188_RS01350, BN1188_RS00015, BN1188_RS05190, BN1188_RS01970